Protein neddylation in Cryptotermes secundus

Class: Protein modification. Proteins placed by automatic annotation (unreviewed entries).

Other members. Genes: UBA3 (B7P43_G06825, A0A2J7QDH8), B7P43_G16698 (A0A2J7REN5)
